Organism: Cucumis melo
Source: MuskmelonCyc enzyme list, placed on PMN pathways by enzyme name (computationally predicted pathway/genome database)

Reaction steps:
1. prenyl diphosphate <=> 3-methylbut-3-en-1-yl diphosphate (EC 5.3.3.2)
   enzyme: isopentenyl-diphosphate Delta-isomerase, encoded by MELO3C023478.2, MELO3C023479.2, MELO3C010053.2, MELO3C008717.2
2. prenyl diphosphate + 3-methylbut-3-en-1-yl diphosphate => geranyl diphosphate + diphosphate (EC 2.5.1.1)
   enzyme: geranyl diphosphate synthase, encoded by MELO3C007109.2, MELO3C013320.2, MELO3C024982.2
3. geranyl diphosphate + 3-methylbut-3-en-1-yl diphosphate => (2E,6E)-farnesyl diphosphate + diphosphate (EC 2.5.1.10)
   enzyme: farnesyl diphosphate synthase, encoded by MELO3C024967.2, MELO3C024982.2
   follows step 1
4. (2E,6E)-farnesyl diphosphate + 3-methylbut-3-en-1-yl diphosphate => geranylgeranyl diphosphate + diphosphate (EC 2.5.1.29)
   enzyme: geranylgeranyl diphosphate synthase, encoded by MELO3C016140.2, MELO3C007490.2, MELO3C013157.2, MELO3C013320.2, MELO3C020952.2
5. H+ + pyruvate + D-glyceraldehyde 3-phosphate => 1-deoxy-D-xylulose 5-phosphate + CO2 (EC 2.2.1.7)
   enzyme: 1-deoxy-D-xylulose-5-phosphate synthase, encoded by MELO3C014965.2, MELO3C014966.2, MELO3C029119.2, MELO3C029143.2, MELO3C017499.2, MELO3C021375.2, MELO3C011230.2
6. 1-deoxy-D-xylulose 5-phosphate + NADPH + H+ => 2-C-methyl-D-erythritol 4-phosphate + NADP+ (EC 1.1.1.267)
   enzyme: 1-deoxy-D-xylulose 5-phosphate reductoisomerase, encoded by MELO3C026292.2
7. H+ + 2-C-methyl-D-erythritol 4-phosphate + CTP => 4-(cytidine 5'-diphospho)-2-C-methyl-D-erythritol + diphosphate (EC 2.7.7.60)
   enzyme: 2-C-methyl-D-erythritol 4-phosphate cytidylyltransferase, encoded by MELO3C016431.2
8. 4-(cytidine 5'-diphospho)-2-C-methyl-D-erythritol + ATP => H+ + 2-phospho-4-(cytidine 5'-diphospho)-2-C-methyl-D-erythritol + ADP (EC 2.7.1.148)
   enzyme: 4-(cytidine 5'-diphospho)-2-C-methyl-D-erythritol kinase, encoded by MELO3C015605.2
9. 2-phospho-4-(cytidine 5'-diphospho)-2-C-methyl-D-erythritol => 2-C-methyl-D-erythritol-2,4-cyclodiphosphate + CMP (EC 4.6.1.12)
   enzyme: 2-C-methyl-D-erythritol 2,4-cyclodiphosphate synthase, encoded by MELO3C016339.2
10. 2-C-methyl-D-erythritol-2,4-cyclodiphosphate + a reduced flavodoxin => (E)-4-hydroxy-3-methylbut-2-en-1-yl diphosphate + an oxidized flavodoxin + H2O + H+ (EC 1.17.7.3)
   no enzyme is linked to this step in the database
11. (E)-4-hydroxy-3-methylbut-2-en-1-yl diphosphate + 2 reduced ferredoxin [iron-sulfur] cluster + 2 H+ => 3-methylbut-3-en-1-yl diphosphate + 2 oxidized ferredoxin [iron-sulfur] cluster + H2O (EC 1.17.7.4)
   enzyme: isopentenyl-diphosphate:NAD(P)+ oxidoreductase, encoded by MELO3C018407.2, MELO3C021949.2
12. (E)-4-hydroxy-3-methylbut-2-en-1-yl diphosphate + 2 reduced ferredoxin [iron-sulfur] cluster + 2 H+ => prenyl diphosphate + 2 oxidized ferredoxin [iron-sulfur] cluster + H2O (EC 1.17.7.4)
   enzyme: dimethylallyl-diphosphate:NAD(P)+ oxidoreductase, encoded by MELO3C018407.2, MELO3C021949.2
   follows step 10

Genes (25): MELO3C023478.2, MELO3C023479.2, MELO3C010053.2, MELO3C008717.2, MELO3C007109.2, MELO3C013320.2, MELO3C024982.2, MELO3C024967.2, MELO3C016140.2, MELO3C007490.2, MELO3C013157.2, MELO3C020952.2, MELO3C014965.2, MELO3C014966.2, MELO3C029119.2, MELO3C029143.2, MELO3C017499.2, MELO3C021375.2, MELO3C011230.2, MELO3C026292.2, MELO3C016431.2, MELO3C015605.2, MELO3C016339.2, MELO3C018407.2, MELO3C021949.2

This is the pathway superpathway of geranylgeranyl diphosphate biosynthesis II (via MEP)

Identifier: PWY-5121
Synonyms: GGPP biosynthesis II (plastidic)
Pathway class: Diterpenoid Biosynthesis; Geranylgeranyl Diphosphate Biosynthesis
Sub-pathways: geranylgeranyl diphosphate biosynthesis; trans, trans-farnesyl diphosphate biosynthesis; methylerythritol phosphate pathway I
Evidence in the reference record: computational

Summary (from the reference record of this pathway):
Geranylgeranyl diphosphate (also known as geranylgeranyl pyrophosphate, or GGPP) is a crucial compound involved in the biosynthesis of a number of classes of metabolites and geranylgeranyl diphosphate is also used in posttranslational modifications of proteins (geranylgeranylation) which is important for membrane adhesion as well as the function of some proteins [PMID 11500541, 16183844]. In Arabidopsis, GGPP can be made in the cytosol, via mevalonate (shown in superpathway of geranylgeranyldiphosphate biosynthesis I (via mevalonate)) or in the plastid, via MEP, (depicted in this pathway). The GGPP made in these different locations has different fates. In plants, cytosolic GGPP is mainly used in the geranylgeranylation of proteins [PMID 12427975]. The GGPP synthesized in the plastids is an intermediate in the biosynthesis of essentail compounds such as chlorophylls, carotenoids, tocopherols, plastoquinones, and gibberellins [PMID 12427975], as well as a variety of secondary metabolites. GGPP may be synthesized from (2E,6E)-farnesyl diphosphate either by dedicated enzymes, such as the farnesyltranstransferase of Saccharomyces cerevisiae S288C, or by the action of polyprenyl transferases such as the solanesyl diphosphate synthase from Rhodobacter capsulatus or octaprenyl diphosphate synthase from Escherichia coli K12. It should be noted that the building blocks for (2E,6E)-farnesyl diphosphate are synthesized in different organisms by different pathways. While most eukaryotes and some bacteria use the mevalonate pathway I, most bacteria, as well as green algae utilize the methylerythritol phosphate pathway I (as described in the two superpathways superpathway of geranylgeranyldiphosphate biosynthesis I (via mevalonate) and superpathway of geranylgeranyl diphosphate biosynthesis II (via MEP)).
